A KEGG organism pathway
Organism: Herbaspirillum seropedicae SmR1 (Prokaryotes > Bacteria > Betaproteobacteria > Herbaspirillum)
The steps and any description are KEGG's general ones. This genome's genes are matched to them by orthology.

## Reaction sequence 1 (genes listed for only part of it)
Step 1: Pyruvate => (R)-2-Methylmalate. Reaction R07399. No gene is listed for this step.
Step 2: (R)-2-Methylmalate <=> 2-Methylmaleate. (R)-2-Methylmalate <=> 2-Methylmaleate + H2O (R03896, EC 4.2.1.35). Catalysed by 3-isopropylmalate/(R)-2-methylmalate dehydratase large subunit: leuC (Hsero_3299); 3-isopropylmalate/(R)-2-methylmalate dehydratase small subunit: leuD (Hsero_3298).
Step 3: 2-Methylmaleate <=> D-erythro-3-Methylmalate. 2-Methylmaleate + H2O <=> D-erythro-3-Methylmalate (R03898, EC 4.2.1.35). Catalysed by 3-isopropylmalate/(R)-2-methylmalate dehydratase large subunit: leuC; 3-isopropylmalate/(R)-2-methylmalate dehydratase small subunit: leuD.
Step 4: D-erythro-3-Methylmalate <=> 2-Oxobutanoate. 2-Oxobutanoate + CO2 + NADH + H+ <=> D-erythro-3-Methylmalate + NAD+ (R00994, EC 1.1.1.85). Catalysed by 3-isopropylmalate dehydrogenase: leuB (Hsero_3297).

## Further reactions
* Pyruvate => Parapyruvate. Parapyruvate <=> 2 Pyruvate (R00008, EC 4.1.3.17). Catalysed by 4-hydroxy-4-methyl-2-oxoglutarate aldolase: menG (Hsero_4461), menG (Hsero_4454).
* Pyruvate => (S)-2-Acetolactate. (S)-2-Acetolactate + CO2 <=> 2 Pyruvate (R00226, EC 2.2.1.6). Catalysed by acetolactate synthase I/II/III large subunit: Hsero_3951, ilvI (Hsero_1735); acetolactate synthase I/III small subunit: ilvH (Hsero_1736).
* Itaconate <=> Itaconyl-CoA. ATP + Itaconate + CoA <=> ADP + Orthophosphate + Itaconyl-CoA (R02404, EC 6.2.1.5). Catalysed by succinyl-CoA synthetase alpha subunit: sucD (Hsero_0658); succinyl-CoA synthetase beta subunit: sucC (Hsero_0657).
* Itaconyl-CoA <=> Itaconate. Succinyl-CoA + Itaconate <=> Succinate + Itaconyl-CoA (R02407, EC 2.8.3.-). Catalysed by itaconate CoA-transferase: caiB (Hsero_2797).
* (S)-2-Methylmalate <=> (3S)-Citramalyl-CoA. Succinyl-CoA + (S)-2-Methylmalate <=> Succinate + (3S)-Citramalyl-CoA (R03154, EC 2.8.3.22). Catalysed by itaconate CoA-transferase: caiB.

Name of this pathway: C5-Branched dibasic acid metabolism - Herbaspirillum seropedicae SmR1
KEGG pathway hse00660
Class: Metabolism > Carbohydrate metabolism
